Pathway: Lysine biosynthesis - Vibrio astriarenae
KEGG pathway vas00300
Organism: Vibrio astriarenae (Prokaryotes > Bacteria > other Gammaproteobacteria > Vibrio)
Derived from the reference map by orthology, which does not show that the pathway is active here.
Class: Metabolism > Amino acid metabolism

Lysine biosynthesis, succinyl-DAP pathway, aspartate => lysine (module M00016, complete in this genome)
Step 1: L-Aspartate => 4-Phospho-L-aspartate. ATP + L-Aspartate <=> ADP + 4-Phospho-L-aspartate (R00480, EC 2.7.2.4). Catalysed by aspartate kinase: GT360_12305, lysC (GT360_12735); bifunctional aspartokinase / homoserine dehydrogenase 1: thrA (GT360_11695); bifunctional aspartokinase / homoserine dehydrogenase 2: GT360_00520.
Step 2: 4-Phospho-L-aspartate => L-Aspartate 4-semialdehyde. L-Aspartate 4-semialdehyde + Orthophosphate + NADP+ <=> 4-Phospho-L-aspartate + NADPH + H+ (R02291, EC 1.2.1.11). Catalysed by aspartate-semialdehyde dehydrogenase: GT360_04540, asd (GT360_10050).
Step 3: L-Aspartate 4-semialdehyde => (2S,4S)-4-Hydroxy-2,3,4,5-tetrahydrodipicolinate. L-Aspartate 4-semialdehyde + Pyruvate <=> (2S,4S)-4-Hydroxy-2,3,4,5-tetrahydrodipicolinate + H2O (R10147, EC 4.3.3.7). Catalysed by 4-hydroxy-tetrahydrodipicolinate synthase: dapA (GT360_04290).
Step 4: (2S,4S)-4-Hydroxy-2,3,4,5-tetrahydrodipicolinate => 2,3,4,5-Tetrahydrodipicolinate. 2,3,4,5-Tetrahydrodipicolinate + NAD+ + H2O <=> (2S,4S)-4-Hydroxy-2,3,4,5-tetrahydrodipicolinate + NADH + H+ (R04198, EC 1.17.1.8). Catalysed by 4-hydroxy-tetrahydrodipicolinate reductase: dapB (GT360_02900). Alternatively: 2,3,4,5-Tetrahydrodipicolinate + NADP+ + H2O <=> (2S,4S)-4-Hydroxy-2,3,4,5-tetrahydrodipicolinate + NADPH + H+ (R04199, EC 1.17.1.8). Catalysed by 4-hydroxy-tetrahydrodipicolinate reductase: dapB.
Step 5: 2,3,4,5-Tetrahydrodipicolinate => N-Succinyl-2-L-amino-6-oxoheptanedioate. Succinyl-CoA + 2,3,4,5-Tetrahydrodipicolinate + H2O <=> CoA + N-Succinyl-2-L-amino-6-oxoheptanedioate (R04365, EC 2.3.1.117). Catalysed by 2,3,4,5-tetrahydropyridine-2,6-dicarboxylate N-succinyltransferase: dapD (GT360_11280).
Step 6: N-Succinyl-2-L-amino-6-oxoheptanedioate <=> N-Succinyl-LL-2,6-diaminoheptanedioate. N-Succinyl-LL-2,6-diaminoheptanedioate + 2-Oxoglutarate <=> N-Succinyl-2-L-amino-6-oxoheptanedioate + L-Glutamate (R04475, EC 2.6.1.17). Catalysed by acetylornithine/N-succinyldiaminopimelate aminotransferase: astC (GT360_01525).
Step 7: N-Succinyl-LL-2,6-diaminoheptanedioate => LL-2,6-Diaminoheptanedioate. N-Succinyl-LL-2,6-diaminoheptanedioate + H2O <=> Succinate + LL-2,6-Diaminoheptanedioate (R02734, EC 3.5.1.18). Catalysed by succinyl-diaminopimelate desuccinylase: dapE (GT360_04310).
Step 8: LL-2,6-Diaminoheptanedioate <=> meso-2,6-Diaminoheptanedioate (R02735, EC 5.1.1.7). Catalysed by diaminopimelate epimerase: dapF (GT360_00760).
Step 9: meso-2,6-Diaminoheptanedioate => L-Lysine. meso-2,6-Diaminoheptanedioate <=> L-Lysine + CO2 (R00451, EC 4.1.1.20). Catalysed by diaminopimelate decarboxylase: lysA (GT360_00755).

Further reactions
2-Oxoadipate <=> L-2-Aminoadipate. L-2-Aminoadipate + 2-Oxoglutarate <=> 2-Oxoadipate + L-Glutamate (R01939, EC 2.6.1.39). Catalysed by 2-aminoadipate transaminase: GT360_14875.
meso-2,6-Diaminoheptanedioate => UDP-N-acetylmuramoyl-L-alanyl-gamma-D-glutamyl-meso-2,6-diaminopimelate. ATP + UDP-N-acetylmuramoyl-L-alanyl-D-glutamate + meso-2,6-Diaminoheptanedioate <=> ADP + Orthophosphate + UDP-N-acetylmuramoyl-L-alanyl-gamma-D-glutamyl-meso-2,6-diaminopimelate (R02788, EC 6.3.2.13). Catalysed by UDP-N-acetylmuramoyl-L-alanyl-D-glutamate--2,6-diaminopimelate ligase: murE (GT360_02830).
UDP-N-acetylmuramoyl-L-alanyl-gamma-D-glutamyl-meso-2,6-diaminopimelate => UDP-N-acetylmuramoyl-L-alanyl-D-glutamyl-6-carboxy-L-lysyl-D-alanyl-D-alanine. ATP + UDP-N-acetylmuramoyl-L-alanyl-gamma-D-glutamyl-meso-2,6-diaminopimelate + D-Alanyl-D-alanine <=> ADP + Orthophosphate + UDP-N-acetylmuramoyl-L-alanyl-D-glutamyl-6-carboxy-L-lysyl-D-alanyl-D-alanine (R04617, EC 6.3.2.10). Catalysed by UDP-N-acetylmuramoyl-tripeptide--D-alanyl-D-alanine ligase: murF (GT360_02835).
L-Homoserine <=> L-Aspartate 4-semialdehyde. L-Homoserine + NAD+ <=> L-Aspartate 4-semialdehyde + NADH + H+ (R01773, EC 1.1.1.3). Catalysed by bifunctional aspartokinase / homoserine dehydrogenase 1: thrA; bifunctional aspartokinase / homoserine dehydrogenase 2: GT360_00520.
L-Homoserine <=> L-Aspartate 4-semialdehyde. L-Homoserine + NADP+ <=> L-Aspartate 4-semialdehyde + NADPH + H+ (R01775, EC 1.1.1.3). Catalysed by bifunctional aspartokinase / homoserine dehydrogenase 1: thrA; bifunctional aspartokinase / homoserine dehydrogenase 2: GT360_00520.

Modules complete in this genome
Lysine biosynthesis, succinyl-DAP pathway, aspartate => lysine (M00016)
